Protein modification > phosphorylation > TKL protein kinase superfamily > protein kinase (LRR-V)
Physcomitrium patens, MapMan bin assignment (MapMan store resource 542)

Identifier: 18.4.1.5
Parent bin: Protein modification > phosphorylation > TKL protein kinase superfamily

Genes assigned to this bin (6):
pp3c16_2580v3.1, pp3c23_14050v3.1, pp3c3_19490v3.1, pp3c4_12460v3.1, pp3c5_8240v3.1, pp3c6_26930v3.1
